Metabolic network rhea_STRCO of Streptomyces coelicolor (strain ATCC BAA-471 / A3(2) / M145): one group of reactions.

- aromatic-amino-acid transaminase: 2-oxoglutarate + an aromatic L-alpha-amino acid <=> a 2-oxo acid + L-glutamate [generic compartment 1]. Genes: SCD78.11
- glutamine--fructose-6-phosphate transaminase (isomerizing): beta-D-fructose 6-phosphate + L-glutamine <=> alpha-D-glucosamine 6-phosphate + L-glutamate [generic compartment 1]. Genes: SC6G4.18
- adenosylmethionine--8-amino-7-oxononanoate transaminase: (7R,8S)-7,8-diammoniononanoate + S-adenosyl-4-methylsulfanyl-2-oxobutanoate <=> S-adenosyl-L-methionine + (8S)-8-amino-7-oxononanoate [generic compartment 1]. Genes: 2SCG1.20
- branched-chain-amino-acid transaminase: (S)-3-methyl-2-oxopentanoate + L-glutamate <=> L-isoleucine + 2-oxoglutarate [generic compartment 1]. Genes: SC1C2.04
- branched-chain-amino-acid transaminase: L-leucine + 2-oxoglutarate <=> 4-methyl-2-oxopentanoate + L-glutamate [generic compartment 1]. Genes: SC1C2.04
- diaminobutyrate--2-oxoglutarate transaminase: 2-oxoglutarate + L-2,4-diaminobutanoate <=> L-aspartate 4-semialdehyde + L-glutamate [generic compartment 1]. Genes: SCI39.12
- acetylornithine transaminase: N-acetyl-L-glutamate 5-semialdehyde + L-glutamate <=> 2-oxoglutarate + N(2)-acetyl-L-ornithine [generic compartment 1]. Genes: SCL24.13c
- histidinol-phosphate transaminase: 2-oxoglutarate + L-histidinol phosphate <=> 3-(imidazol-4-yl)-2-oxopropyl phosphate + L-glutamate [generic compartment 1]. Genes: SC4G6.22c
- branched-chain-amino-acid transaminase: L-valine + 2-oxoglutarate <=> 3-methyl-2-oxobutanoate + L-glutamate [generic compartment 1]. Genes: SC1C2.04

Group: Transferases: transferring nitrogenous groups (EC 2.6)
